EMBL GEMs Roseivivax halodurans JCM 10272: Nucleotide Salvage Pathway
Organism: Roseivivax halodurans JCM 10272
99 reactions and 52 genes.
The model file names no subsystems; reactions are grouped by the subsystem or pathway that their identifiers have in BiGG, VMH, KEGG or MetaCyc, so a group may be only a fragment of its pathway.

1. 2',3'-cyclic-nucleotide phosphodiesterase (UMP) (periplasm), EC 3.1.4.16
   2',3'-Cyclic UMP + H2O -> 3'-UMP + H+  (periplasm)
   Genes: WP_037258531.1

2. 3'-nucleotidase (UMP) (periplasm), EC 3.1.3.6
   3'-UMP + H2O -> Phosphate + Uridine  (periplasm)
   Genes: WP_037258531.1

3. 2',3'-cyclic-nucleotide phosphodiesterase (CMP) (periplasm), EC 3.1.4.16
   2',3'-Cyclic CMP + H2O -> 3'-cmp + H+  (periplasm)
   Genes: WP_037258531.1

4. 3'-nucleotidase (CMP) (periplasm), EC 3.1.3.6
   3'-cmp + H2O -> Cytidine + Phosphate  (periplasm)
   Genes: WP_037258531.1

5. 2',3'-cyclic-nucleotide phosphodiesterase (AMP) (periplasm), EC 3.1.4.16
   2',3'-Cyclic AMP + H2O -> 3'-AMP + H+  (periplasm)
   Genes: WP_037258531.1

6. 3'-nucleotidase (AMP) (periplasm), EC 3.1.3.6
   3'-AMP + H2O -> Adenosine + Phosphate  (periplasm)
   Genes: WP_037258531.1

7. 2',3'-cyclic-nucleotide phosphodiesterase (GMP) (periplasm), EC 3.1.4.16
   2',3'-Cyclic GMP + H2O -> 3'-GMP + H+  (periplasm)
   Genes: WP_037258531.1

8. 3'-nucleotidase (GMP) (periplasm), EC 3.1.3.6
   3'-GMP + H2O -> Guanosine + Phosphate  (periplasm)
   Genes: WP_037258531.1

9. Adenylate kinase, EC 2.7.4.3
   AMP + ATP <-> 2 ADP  (cytosol)
   Genes: WP_037257995.1

10. Adentylate kinase (GTP), EC 2.7.4.4
   AMP + GTP <-> ADP + GDP  (cytosol)
   Genes: WP_037257995.1

11. Adenylate cyclase, EC 4.6.1.1
   ATP -> CAMP + Diphosphate  (cytosol)

12. 3',5'-cyclic-nucleotide phosphodiesterase, EC 3.1.4.53
   CAMP + H2O -> AMP + H+  (cytosol)
   Genes: WP_051489378.1

13. AMP nucleosidase, EC 3.2.2.4
   AMP + H2O -> Adenine + Alpha-D-Ribose 5-phosphate  (cytosol)
   Genes: WP_037261106.1

14. Adenine deaminase, EC 3.5.4.2
   Adenine + H+ + H2O -> Hypoxanthine + Ammonium  (cytosol)
   Genes: WP_037267197.1

15. Hypoxanthine dehydrogenase, EC 1.17.1.4
   H2O + Hypoxanthine + NAD+ -> H+ + NADH + Xanthine  (cytosol)
   Genes: WP_037262572.1 or WP_037262885.1 or WP_037262904.1 or (WP_037261729.1 and WP_037261731.1)

16. Purine-nucleoside phosphorylase (Xanthosine), EC 2.4.2.1
   Phosphate + Xanthosine <-> Alpha-D-Ribose 1-phosphate + Xanthine  (cytosol)
   Genes: WP_037260505.1

17. Purine-nucleoside phosphorylase (Adenosine), EC 2.4.2.1
   Adenosine + Phosphate <-> Adenine + Alpha-D-Ribose 1-phosphate  (cytosol)
   Genes: WP_037260505.1

18. Adenine phosphoribosyltransferase, EC 2.4.2.8
   Adenine + 5-Phospho-alpha-D-ribose 1-diphosphate -> AMP + Diphosphate  (cytosol)
   Genes: WP_037262306.1

19. Purine-nucleoside phosphorylase (Deoxyadenosine), EC 2.4.2.1
   Deoxyadenosine + Phosphate <-> 2-Deoxy-D-ribose 1-phosphate + Adenine  (cytosol)
   Genes: WP_037260505.1

20. Deoxyuridine phosphorylase, EC 2.4.2.4
   Deoxyuridine + Phosphate <-> 2-Deoxy-D-ribose 1-phosphate + Uracil  (cytosol)
   Genes: WP_037260505.1 or WP_037262623.1

21. Purine-nucleoside phosphorylase (Deoxyguanosine), EC 2.4.2.4
   Deoxyguanosine + Phosphate <-> 2-Deoxy-D-ribose 1-phosphate + Guanine  (cytosol)
   Genes: WP_037260505.1

22. Purine-nucleoside phosphorylase (Deoxyinosine), EC 2.4.2.4
   Deoxyinosine + Phosphate <-> 2-Deoxy-D-ribose 1-phosphate + Hypoxanthine  (cytosol)
   Genes: WP_037260505.1

23. Thymidine phosphorylase, EC 2.4.2.4
   Phosphate + Thymidine <-> 2-Deoxy-D-ribose 1-phosphate + Thymine  (cytosol)
   Genes: WP_037262623.1

24. Hypoxanthine phosphoribosyltransferase (Hypoxanthine), EC 2.4.2.8
   Hypoxanthine + 5-Phospho-alpha-D-ribose 1-diphosphate -> IMP + Diphosphate  (cytosol)
   Genes: WP_037257713.1 or WP_037266008.1

25. Purine-nucleoside phosphorylase (Inosine), EC 2.4.2.15
   Inosine + Phosphate <-> Hypoxanthine + Alpha-D-Ribose 1-phosphate  (cytosol)
   Genes: WP_037260505.1

26. Purine-nucleoside phosphorylase (Guanosine), EC 2.4.2.15
   Guanosine + Phosphate <-> Guanine + Alpha-D-Ribose 1-phosphate  (cytosol)
   Genes: WP_037260505.1

27. Guanine deaminase, EC 3.5.4.3
   Guanine + H+ + H2O -> Ammonium + Xanthine  (cytosol)
   Genes: WP_037259519.1 or WP_037261535.1

28. Xanthine dehydrogenase, EC 1.17.1.4
   H2O + NAD+ + Xanthine -> H+ + NADH + Urate  (cytosol)
   Genes: WP_037262572.1 or WP_037262885.1 or WP_037262904.1 or (WP_037261729.1 and WP_037261731.1)

29. Xanthine phosphoribosyltransferase, EC 2.4.2.8
   5-Phospho-alpha-D-ribose 1-diphosphate + Xanthine -> Diphosphate + Xanthosine 5'-phosphate  (cytosol)
   Genes: WP_037257713.1

30. 5'-nucleotidase (XMP), EC 3.1.3.5
   H2O + Xanthosine 5'-phosphate -> Phosphate + Xanthosine  (cytosol)
   Genes: WP_037258531.1

31. Xanthosine hydrolase, EC 3.2.2.1
   H2O + Xanthosine -> D-Ribose + Xanthine  (cytosol)
   Genes: WP_037259713.1

32. Guanine phosphoribosyltransferase, EC 2.4.2.8
   Guanine + 5-Phospho-alpha-D-ribose 1-diphosphate -> GMP + Diphosphate  (cytosol)
   Genes: WP_037257713.1 or WP_037262306.1 or WP_037266008.1

33. Guanylate kinase (GMP:ATP), EC 2.7.4.8
   ATP + GMP <-> ADP + GDP  (cytosol)
   Genes: WP_037262825.1

34. 5'-nucleotidase (GMP), EC 3.1.3.5
   GMP + H2O -> Guanosine + Phosphate  (cytosol)
   Genes: WP_037258531.1

35. Uracil phosphoribosyltransferase, EC 2.4.2.9
   5-Phospho-alpha-D-ribose 1-diphosphate + Uracil -> Diphosphate + UMP  (cytosol)
   Genes: WP_037262297.1

36. 5'-nucleotidase (UMP), EC 3.1.3.5
   H2O + UMP -> Phosphate + Uridine  (cytosol)
   Genes: WP_037258531.1 or WP_037265925.1

37. Uridine kinase  ATPUridine, EC 2.7.1.48
   ATP + Uridine -> ADP + H+ + UMP  (cytosol)
   Genes: WP_037257945.1

38. UMP kinase, EC 2.7.4.4
   ATP + UMP <-> ADP + UDP  (cytosol)
   Genes: WP_037257044.1 or WP_037263826.1

39. Uridine kinase (GTP:Uridine), EC 2.7.1.48
   GTP + Uridine -> GDP + H+ + UMP  (cytosol)
   Genes: WP_037257945.1

40. ATP amine hydrolysis (spontaneous), EC 3.5.4.18
   ATP + H+ + H2O -> ITP + Ammonium  (cytosol)
   Genes: none (spontaneous)

41. Adentylate kinase (ITP)
   AMP + ITP <-> ADP + IDP  (cytosol)
   Genes: WP_037257995.1

42. Nucleoside triphosphate pyrophosphorylase (itp), EC 3.6.1.8
   H2O + ITP -> H+ + IMP + Diphosphate  (cytosol)
   Genes: WP_037259457.1

43. Cytosine deaminase, EC 3.5.4.1
   Cytosine + H+ + H2O -> Ammonium + Uracil  (cytosol)
   Genes: WP_037260153.1

44. Cytidylate kinase (CMP), EC 2.7.4.25
   ATP + CMP <-> ADP + CDP  (cytosol)
   Genes: WP_037257044.1 or WP_037263826.1

45. Nucleoside-diphosphate kinase (ATP:CDP), EC 2.7.4.6
   ATP + CDP <-> ADP + CTP  (cytosol)
   Genes: WP_037257608.1 or WP_037257995.1

46. Nucleoside triphosphate pyrophosphorylase (ctp), EC 3.6.1.8
   CTP + H2O -> CMP + H+ + Diphosphate  (cytosol)
   Genes: WP_037259518.1 or WP_037262136.1 or WP_037266059.1

47. Ribonucleoside-triphosphate reductase (CTP) (flavodoxin)
   CTP + Flavodoxin (reduced) - obsolete -> DCTP + H2O + Flavodoxin (oxidized) - obsolete  (cytosol)

48. Nucleoside-diphosphate kinase (ATP:dCDP), EC 2.7.4.6
   ATP + DCDP <-> ADP + DCTP  (cytosol)
   Genes: WP_037257608.1 or WP_037257995.1

49. Nucleoside triphosphate pyrophosphorylase (dctp), EC 3.6.1.65
   DCTP + H2O -> DCMP + H+ + Diphosphate  (cytosol)
   Genes: WP_037259518.1 or WP_037262136.1 or WP_037266059.1

50. Cytidylate kinase (dCMP), EC 2.7.4.25
   ATP + DCMP <-> ADP + DCDP  (cytosol)
   Genes: WP_037257044.1 or WP_037263826.1

51. 5'-nucleotidase (dCMP), EC 3.1.3.89
   DCMP + H2O -> Deoxycytidine + Phosphate  (cytosol)
   Genes: WP_037258531.1

52. Deoxycytidine deaminase, EC 3.5.4.5
   Deoxycytidine + H+ + H2O -> Deoxyuridine + Ammonium  (cytosol)
   Genes: WP_037258248.1 or WP_037262293.1

53. Deoxyuridine kinase (ATP:Deoxyuridine), EC 2.7.1.21
   ATP + Deoxyuridine -> ADP + DUMP + H+  (cytosol)
   Genes: WP_037258986.1

54. 5'-nucleotidase (dUMP), EC 3.1.3.89
   DUMP + H2O -> Deoxyuridine + Phosphate  (cytosol)
   Genes: WP_037258531.1

55. Thymidylate synthase, EC 2.1.1.45
   DUMP + 5,10-Methylenetetrahydrofolate -> 7,8-Dihydrofolate + DTMP  (cytosol)
   Genes: WP_037260049.1

56. DTMP kinase, EC 2.7.4.9
   ATP + DTMP <-> ADP + DTDP  (cytosol)
   Genes: WP_037261039.1

57. Nucleoside-diphosphate kinase (ATP:dTDP), EC 2.7.4.6
   ATP + DTDP <-> ADP + DTTP  (cytosol)
   Genes: WP_037257608.1 or WP_037257995.1

58. Nucleoside triphosphate pyrophosphorylase (dttp), EC 3.6.1.19
   DTTP + H2O -> DTMP + H+ + Diphosphate  (cytosol)
   Genes: WP_037262136.1

59. 5'-nucleotidase (dTMP), EC 3.1.3.89
   DTMP + H2O -> Phosphate + Thymidine  (cytosol)
   Genes: WP_037258531.1

60. Thymidine kinase (ATP:thymidine), EC 2.7.1.21
   ATP + Thymidine -> ADP + DTMP + H+  (cytosol)
   Genes: WP_037258986.1

61. Uridylate kinase (dUMP), EC 2.7.4.9
   ATP + DUMP <-> ADP + DUDP  (cytosol)
   Genes: WP_037257044.1

62. Nucleoside-diphosphate kinase (ATP:dUDP), EC 2.7.4.6
   ATP + DUDP <-> ADP + DUTP  (cytosol)
   Genes: WP_037257608.1 or WP_037257995.1

63. DUTP diphosphatase, EC 3.6.1.23
   DUTP + H2O -> DUMP + H+ + Diphosphate  (cytosol)
   Genes: WP_037260644.1

64. Ribonucleoside-diphosphate reductase (CDP), EC 1.17.4.1
   CDP + Reduced thioredoxin -> DCDP + H2O + Oxidized thioredoxin  (cytosol)
   Genes: WP_037257729.1 or WP_037259769.1 or WP_037266502.1 or WP_037266759.1 or (WP_037259498.1 and WP_037259500.1)

65. Ribonucleoside-diphosphate reductase (CDP) (glutaredoxin)
   CDP + Glutaredoxin (reduced) -> DCDP + Glutaredoxin (oxidized) + H2O  (cytosol)
   Genes: WP_037259498.1 and WP_037259500.1 and WP_037261280.1

66. Diguanylate cyclase
   2 GTP -> 2 Diphosphate + Cyclic diguanosine monophosphate  (cytosol)
   Genes: WP_037261248.1 or WP_037266029.1 or WP_051489378.1 or WP_051489403.1 or WP_084782326.1

67. GTP amine hydrolysis (spontaneous)
   GTP + H+ + H2O -> Ammonium + XTP  (cytosol)
   Genes: none (spontaneous)

68. Nucleoside triphosphate pyrophosphorylase (xtp), EC 3.6.1.66
   H2O + XTP -> H+ + Diphosphate + Xanthosine 5'-phosphate  (cytosol)
   Genes: WP_037259457.1

69. Linear diguanylate phosphodiesterase
   H2O + 5-Phosphoguanylyl(3->5)guanosine -> 2 GMP + H+  (cytosol)

70. Nucleoside-diphosphate kinase (ATP:GDP), EC 2.7.4.6
   ATP + GDP <-> ADP + GTP  (cytosol)
   Genes: WP_037257608.1 or WP_037257995.1

71. Nucleoside-diphosphate kinase (ATP:UDP), EC 2.7.4.6
   ATP + UDP <-> ADP + UTP  (cytosol)
   Genes: WP_037257608.1 or WP_037257995.1

72. Nucleoside triphosphate pyrophosphorylase (utp), EC 3.6.1.8
   H2O + UTP -> H+ + Diphosphate + UMP  (cytosol)
   Genes: WP_037262136.1

73. Nicotinate-nucleotide adenylyltransferase, EC 2.7.7.18
   ATP + H+ + Nicotinate D-ribonucleotide <-> Deamino-NAD+ + Diphosphate  (cytosol)
   Genes: WP_051489192.1

74. 5'-nucleotidase (CMP), EC 3.1.3.91
   CMP + H2O -> Cytidine + Phosphate  (cytosol)
   Genes: WP_037258531.1 or WP_037265925.1

75. Cytidine deaminase, EC 3.5.4.5
   Cytidine + H+ + H2O -> Ammonium + Uridine  (cytosol)
   Genes: WP_037258248.1 or WP_037262293.1

76. ATP:cytidine 5'-phosphotransferase, EC 2.7.1.48
   ATP + Cytidine -> ADP + CMP + H+  (cytosol)
   Genes: WP_037257945.1

77. Cytidine kinase (GTP), EC 2.7.1.48
   Cytidine + GTP -> CMP + GDP + H+  (cytosol)
   Genes: WP_037257945.1

78. 5'-nucleotidase (AMP), EC 3.1.3.5
   AMP + H2O -> Adenosine + Phosphate  (cytosol)
   Genes: WP_037258531.1

79. Adenosine deaminase, EC 3.5.4.4
   Adenosine + H+ + H2O -> Inosine + Ammonium  (cytosol)
   Genes: WP_037262295.1

80. Inosine hydrolase, EC 3.2.2.8
   H2O + Inosine -> Hypoxanthine + D-Ribose  (cytosol)
   Genes: WP_037259713.1

81. Adenosine kinase, EC 2.7.1.74
   Adenosine + ATP -> ADP + AMP + H+  (cytosol)
   Genes: WP_037257995.1 or WP_037260068.1

82. Nucleoside triphosphate pyrophosphorylase (gtp), EC 3.6.1.8
   GTP + H2O -> GMP + H+ + Diphosphate  (cytosol)
   Genes: WP_037259518.1 or WP_037262136.1

83. Nucleoside triphosphate pyrophosphorylase (atp), EC 3.6.1.8
   ATP + H2O -> AMP + H+ + Diphosphate  (cytosol)
   Genes: WP_037262136.1

84. Ribonucleoside-diphosphate reductase (ADP), EC 1.17.4.1
   ADP + Reduced thioredoxin -> DADP + H2O + Oxidized thioredoxin  (cytosol)
   Genes: WP_037257729.1 or WP_037259769.1 or WP_037266502.1 or WP_037266759.1

85. Deoxyadenylate kinase, EC 2.7.4.3
   ATP + DAMP <-> ADP + DADP  (cytosol)
   Genes: WP_037257995.1 or WP_051489396.1

86. Nucleoside-diphosphate kinase (ATP:dADP), EC 2.7.4.6
   ATP + DADP <-> ADP + DATP  (cytosol)
   Genes: WP_037257608.1 or WP_037257995.1

87. Nucleoside triphosphate pyrophosphorylase (datp), EC 3.6.1.19
   DATP + H2O -> DAMP + H+ + Diphosphate  (cytosol)
   Genes: WP_037262136.1

88. 5'-nucleotidase (dAMP), EC 3.1.3.89
   DAMP + H2O -> Deoxyadenosine + Phosphate  (cytosol)
   Genes: WP_037258531.1

89. Deoxyadenosine deaminase, EC 3.5.4.4
   Deoxyadenosine + H+ + H2O -> Deoxyinosine + Ammonium  (cytosol)
   Genes: WP_037262295.1

90. Ribonucleoside-diphosphate reductase (ADP) (glutaredoxin)
   ADP + Glutaredoxin (reduced) -> DADP + Glutaredoxin (oxidized) + H2O  (cytosol)
   Genes: WP_037259498.1 and WP_037259500.1 and WP_037261280.1

91. Ribonucleoside-diphosphate reductase (GDP), EC 1.17.4.1
   GDP + Reduced thioredoxin -> DGDP + H2O + Oxidized thioredoxin  (cytosol)
   Genes: WP_037257729.1 or WP_037259769.1 or WP_037266502.1 or WP_037266759.1 or (WP_037259498.1 and WP_037259500.1)

92. Deoxyguanylate kinase (dGMP:ATP), EC 2.7.4.8
   ATP + DGMP <-> ADP + DGDP  (cytosol)
   Genes: WP_037262825.1

93. Nucleoside-diphosphate kinase (ATP:dGDP), EC 2.7.4.6
   ATP + DGDP <-> ADP + DGTP  (cytosol)
   Genes: WP_037257608.1 or WP_037257995.1

94. Nucleoside triphosphate pyrophosphorylase (dgtp), EC 3.6.1.19
   DGTP + H2O -> DGMP + H+ + Diphosphate  (cytosol)
   Genes: WP_037259518.1 or WP_037262136.1

95. 5'-nucleotidase (dGMP), EC 3.1.3.89
   DGMP + H2O -> Deoxyguanosine + Phosphate  (cytosol)
   Genes: WP_037258531.1

96. Nucleoside triphosphate tripolyhydrolase, EC 3.1.5.1
   DGTP + H2O -> Deoxyguanosine + Inorganic triphosphate  (cytosol)
   Genes: WP_037262016.1

97. Ribonucleoside-diphosphate reductase (GDP) (glutaredoxin)
   GDP + Glutaredoxin (reduced) -> DGDP + Glutaredoxin (oxidized) + H2O  (cytosol)
   Genes: WP_037259498.1 and WP_037259500.1 and WP_037261280.1

98. Ribonucleoside-diphosphate reductase (UDP), EC 1.17.4.1
   Reduced thioredoxin + UDP -> DUDP + H2O + Oxidized thioredoxin  (cytosol)
   Genes: WP_037257729.1 or WP_037259769.1 or WP_037266502.1 or WP_037266759.1

99. Ribonucleoside-diphosphate reductase (UDP) (glutaredoxin)
   Glutaredoxin (reduced) + UDP -> DUDP + Glutaredoxin (oxidized) + H2O  (cytosol)
   Genes: WP_037259498.1 and WP_037259500.1 and WP_037261280.1

Genes: WP_037258531.1, WP_037262295.1, WP_037267197.1, WP_037257995.1, WP_037260068.1, WP_037262306.1, WP_037261106.1, WP_037260153.1, WP_037258248.1, WP_037262293.1, WP_037257945.1, WP_037257044.1, WP_037263826.1, WP_051489396.1, WP_037262825.1, WP_037261248.1, WP_037266029.1, WP_051489378.1, WP_051489403.1, WP_084782326.1, WP_037261039.1, WP_037258986.1, WP_037260505.1, WP_037262623.1, WP_037260644.1, WP_037259519.1, WP_037261535.1, WP_037257713.1, WP_037266008.1, WP_037262572.1, WP_037262885.1, WP_037262904.1, WP_037261729.1, WP_037261731.1, WP_037259713.1, WP_037257608.1, WP_051489192.1, WP_037265925.1, WP_037259518.1, WP_037262136.1, WP_037259457.1, WP_037266059.1, WP_037262016.1, WP_037257729.1, WP_037259769.1, WP_037266502.1, WP_037266759.1, WP_037259498.1, WP_037259500.1, WP_037261280.1, WP_037260049.1, WP_037262297.1